ZNF319
Organism: Homo sapiens
Evidence: text mining, prediction, high-throughput screens or automatic expansion of pathway diagrams; not curated as such by hand
Identifier: Q9P2F9
Protein name: Zinc finger protein 319

Text-mined or predicted regulation:
1. Transcription factors without a cited paper, each regulates transcription of ZNF319: CTCF [HOCOMOCO, PAZAR, DoRothEA confidence C]; EGR1, TFAP2C [PAZAR, DoRothEA confidence D]